One subsystem of EMBL GEMs Loktanella atrilutea DSM 29326, a genome-scale metabolic model of Loktanella atrilutea DSM 29326: 14 reactions and 11 genes.
The model file names no subsystems; reactions are grouped by the subsystem or pathway that their identifiers have in BiGG, VMH, KEGG or MetaCyc, so a group may be only a fragment of its pathway.

1. Sedoheptulose 1,7-bisphosphate D-glyceraldehyde-3-phosphate-lyase, EC 4.1.2.13
   Sedoheptulose 1,7-bisphosphate ⇌ Dihydroxyacetone phosphate + D-Erythrose 4-phosphate  (cytosol)
   Genes: WP_072856119.1

2. Transaldolase, EC 2.2.1.2
   Glyceraldehyde 3-phosphate + Sedoheptulose 7-phosphate ⇌ D-Erythrose 4-phosphate + D-Fructose 6-phosphate  (cytosol)
   Genes: WP_072857956.1

3. Transketolase, EC 2.2.1.1
   D-Erythrose 4-phosphate + D-Xylulose 5-phosphate ⇌ D-Fructose 6-phosphate + Glyceraldehyde 3-phosphate  (cytosol)
   Genes: WP_072855402.1

4. Transketolase, EC 2.2.1.1
   Alpha-D-Ribose 5-phosphate + D-Xylulose 5-phosphate ⇌ Glyceraldehyde 3-phosphate + Sedoheptulose 7-phosphate  (cytosol)
   Genes: WP_072855402.1

5. Glucose 6-phosphate dehydrogenase, EC 1.1.1.49
   D-Glucose 6-phosphate + NADP+ ⇌ 6-phospho-D-glucono-1,5-lactone + H+ + NADPH  (cytosol)
   Genes: WP_072855507.1

6. 6-phosphogluconolactonase, EC 3.1.1.31
   6-phospho-D-glucono-1,5-lactone + H2O → 6-Phospho-D-gluconate + H+  (cytosol)
   Genes: WP_072855508.1

7. 6-phosphogluconate dehydratase, EC 4.2.1.12
   6-Phospho-D-gluconate → 2-Dehydro-3-deoxy-D-gluconate 6-phosphate + H2O  (cytosol)
   Genes: WP_072855944.1

8. 2-dehydro-3-deoxy-phosphogluconate aldolase, EC 4.1.2.55
   2-Dehydro-3-deoxy-D-gluconate 6-phosphate → Glyceraldehyde 3-phosphate + Pyruvate  (cytosol)
   Genes: WP_072855945.1

9. Phosphogluconate dehydrogenase, EC 1.1.1.44
   6-Phospho-D-gluconate + NADP+ → CO2 + NADPH + D-Ribulose 5-phosphate  (cytosol)
   Genes: WP_072856133.1

10. Ribulose 5-phosphate 3-epimerase, EC 5.1.3.1
   D-Ribulose 5-phosphate ⇌ D-Xylulose 5-phosphate  (cytosol)
   Genes: WP_072856267.1

11. Ribose-5-phosphate isomerase, EC 5.3.1.6
   Alpha-D-Ribose 5-phosphate ⇌ D-Ribulose 5-phosphate  (cytosol)
   Genes: WP_072857290.1

12. Glucose 6 phosphate isomerase, EC 5.3.1.9
   D-Glucose 6-phosphate ⇌ Beta D glucose 6 phosphate  (cytosol)
   Genes: WP_072855509.1

13. Beta-D-Glucose-6-phosphate NADP+ 1-oxoreductase, EC 1.1.1.49
   NADP+ + Beta D glucose 6 phosphate → 6-phospho-D-glucono-1,5-lactone + H+ + NADPH  (cytosol)
   Genes: WP_072855507.1

14. Sedoheptulose-bisphosphatase, EC 3.1.3.37
   H2O + Sedoheptulose 1,7-bisphosphate → Phosphate + Sedoheptulose 7-phosphate  (cytosol)

Subsystem: Pentose phosphate pathway